Organism: Nosocomiicoccus ampullae DSM 19163, genome GCF_019357495.1 (Bacilli); 7 of 9 orthologous groups of one pathway present.

- SecA, Preprotein translocase subunit SecA (COG0653): KPF49_RS01305 (WP_183673280.1, 840 aa)
- SecE, Preprotein translocase subunit SecE (COG0690): KPF49_RS07330 (WP_183673666.1, 58 aa)
- SecG, Protein translocase subunit SecG (COG1314): KPF49_RS01480 (WP_183673349.1, 76 aa)
- SecY, Preprotein translocase subunit SecY (COG0201): KPF49_RS00575 (WP_183673004.1, 431 aa)
- Srp, Signal recognition particle GTPase Srp/Ffh (COG0541): KPF49_RS02700 (WP_183674234.1, 448 aa)
- FtsY, Signal recognition particle GTPase FtsY (COG0552): KPF49_RS02690 (WP_183674228.1, 371 aa)
- YidC, Membrane protein insertase Oxa1/YidC/SpoIIIJ (COG0706): KPF49_RS06550 (WP_183673949.1, 286 aa)
Not found in this genome: SecB (COG1952), Oxa1 (COG1422)

Pathway or system: Sec pathway.
